Insulin receptor substrate 1 (Insulin receptor substrate 4, Irs4, UniProt Q9Z0Y7)

Organism: Mus musculus

Function:
Acts as an interface between multiple growth factor receptors possessing tyrosine kinase activity, such as insulin receptor, IGF1R and FGFR1, and a complex network of intracellular signaling molecules containing SH2 domains. Involved in the IGF1R mitogenic signaling pathway. Promotes the AKT1 signaling pathway and BAD phosphorylation during insulin stimulation without activation of RPS6KB1 or the inhibition of apoptosis. Interaction with GRB2 enhances insulin-stimulated mitogen-activated protein kinase activity. May be involved in nonreceptor tyrosine kinase signaling in myoblasts. Plays a pivotal role in the proliferation/differentiation of hepatoblastoma cell through EPHB2 activation upon IGF1 stimulation. May play a role in the signal transduction in response to insulin and to a lesser extent in response to IL4 and GH on mitogenesis. Plays a role in growth, reproduction and glucose homeostasis. May act as negative regulators of the IGF1 signaling pathway by suppressing the function of IRS1 and IRS2.

Reactions it takes part in:
Insulin receptor substrate 1 => Insulin receptor substrate 1 with Phosphorylation; catalysed by Insulin receptor

Regulation:
Tyrosine-protein kinase JAK2 activates (+) Insulin receptor substrate 1
Insulin receptor substrate 1 activates (+) PI3K